One subsystem of phaeogem Ectocarpus subulatus, a genome-scale metabolic model of Ectocarpus subulatus: 4 reactions and 14 genes.

1. chitin amidohydrolase
   chitin + H2O -> chitosan + acetate  (cytosol)
   Genes: (predicted_C_okamuranus_09965_vs_scaffold734) or (predicted_SJ10915_vs_scaffold734)

2. Acetate:CoA ligase (AMP-forming)
   coenzyme A + acetate + ATP <-> acetyl-CoA + diphosphate + AMP  (cytosol)
   Genes: (EsuBft249_12) or (EsuBft249_13)

3. L-Malate glyoxylate-lyase (CoA-acetylating)
   acetyl-CoA + H2O + glyoxylate -> H+ + (S)-malate + coenzyme A  (cytosol)
   Genes: (EsuBft193_21) or (EsuBft193_22) or (EsuBft5191_2)

4. (S)-Malate:NADP+ oxidoreductase(oxaloacetate-decarboxylating)
   (S)-malate + NAD+ -> NADH + pyruvate + CO2  (cytosol)
   Genes: (EsuBft789_5) or (EsuBft789_2) or (EsuBft71_6) or (EsuBft287_6) or (EsuBft789_6) or (EsuBft789_3) or (EsuBft789_4)

Subsystem: chitin degradation to ethanol